Pathway: Mitophagy - yeast - Paracoccidioides brasiliensis
KEGG pathway pbn04139
Organism: Paracoccidioides brasiliensis (Eukaryotes > Fungi > Ascomycetes > Eurotiomycetes)
The steps and any description are KEGG's general ones. This genome's genes are matched to them by orthology.
Class: Cellular Processes > Transport and catabolism

Mitophagy, which refers to the selective elimination of impaired or excessive mitochondria, is considered to be the main mechanism for mitochondria quality and quantity control. In yeast, oxidative stress or inhibition of TOR induces expression of Agt32, the indispensable mitochondrial outer membrane receptor. Direct phosphorylation of Atg32 by CK2 triggers mitophagy, and two mitogen-activated protein kinase (MAPK) signal transduction pathways are also important in this process. Atg11 is an adaptor protein for selective autophagy, and recruits the cargo to the phagophore assembly site (PAS), where the autophagosome is generated. Then Atg32-Atg8 interaction enhances the formation of the autophagosome surrounding the mitochondria, which finally fuses with vacuoles for degradation. Atg32-Atg11 interaction may also be regulated by Yme1-mediated processing of Atg32, as well as by mitochondrial fission machinery. Some factors have been suggested to positively or negatively regulate the mitophagy via different mechanisms, including Atg1, Atg33, Mss4, Fmc1, Mdm38, Mip1, and Ubp3-Bre5 deubiquitination complex.

Interactions and regulation (reference wiring, genes placed by orthology)
- Key: -> activation, -| inhibition, => induced expression, =| repressed expression, --- binding, -+- dissociation, ..> indirect effect, -/- lost interaction, ... state change.
- Sirolimus (JAN/USAN/INN) is linked to PADG_00357 [MTOR] (relation type not given)
- PADG_00357 [MTOR] -> the complex of PADG_01999 [SNRPD3] + PADG_02596 [SIN3A]
- PADG_04943 [WSC] -> PADG_05590 [PRKCA] (indirect effect)
- PADG_05590 [PRKCA] -> PADG_00966 [BCK1] (phosphorylation)
- PADG_00966 [BCK1] -> PADG_00495 [MKK1_2] (phosphorylation)
- PADG_00495 [MKK1_2] -> PADG_11275 [MAPK7] (phosphorylation)
- PADG_12275 [SSK1] -> PADG_06642 [PBS2] (indirect effect)
- PADG_06642 [PBS2] -> PADG_02153 [P38] (phosphorylation)
- PADG_02153 [P38] -> PADG_02485 [CSNK2A]/PADG_01860 [CSNK2B]/PADG_04565 [CSNK2B] (indirect effect)
- PADG_06941 [FIS1] -> PADG_00016 [DNM1L]
- PADG_00016 [DNM1L] -> PADG_00661 [ATG11]
- the complex of PADG_02036 [MDM34] + PADG_06896 [MDM10] + PADG_06794 [MDM12] + PADG_06253 [MMM1] -> PADG_00016 [DNM1L]

Genes
- PADG_00357: uncharacterized protein [K07203; EC 2.7.11.1]
- PADG_01999: uncharacterized protein [K11088]
- PADG_02596: transcriptional regulator SIN3 [K11644]
- PADG_01747: uncharacterized protein [K08955; EC 3.4.24.-]
- PADG_04943: uncharacterized protein [K11244]
- PADG_05590: AGC/PKC protein kinase [K02677; EC 2.7.11.13]
- PADG_00966: STE/STE11/BCK1 protein kinase [K11229; EC 2.7.11.25]
- PADG_00495: STE/STE7/MKK protein kinase [K08294; EC 2.7.12.2]
- PADG_11275: CMGC/MAPK protein kinase [K04464; EC 2.7.11.24]
- PADG_12275: uncharacterized protein [K11233]
- PADG_06642: STE/STE7 protein kinase [K11227; EC 2.7.12.2]
- PADG_02153: CMGC/MAPK/P38 protein kinase [K04441; EC 2.7.11.24]
- PADG_02485: CMGC/CK2 protein kinase [K03097; EC 2.7.11.1]
- PADG_01860: casein kinase II subunit beta-2 [K03115]
- PADG_04565: uncharacterized protein [K03115]
- PADG_06941: mitochondria fission 1 protein [K17969]
- PADG_00016: dynamin-related GTPase DNM1 [K17065; EC 3.6.5.5]
- PADG_00661: autophagy protein ATG11 [K08330]
- PADG_02036: mitochondrial distribution and morphology protein 34 [K17775]
- PADG_06896: mitochondrial distribution and morphology protein 10 [K17774]
- PADG_06794: mitochondrial distribution and morphology protein 12 [K17765]
- PADG_06253: ERMES complex subunit MMM1 [K17764]
- PADG_08109: ubiquitin-like protein ATG8 [K08341]
- PADG_03153: ULK/ULK protein kinase [K08269; EC 2.7.11.1]
- PADG_02634: uncharacterized protein [K19717]
- PADG_06668: type 2C protein phosphatase PTC6 [K19708; EC 3.1.3.16, 3.1.3.43]
- PADG_05999: 1-phosphatidylinositol-4-phosphate 5-kinase [K00889; EC 2.7.1.68]
- PADG_03848: uncharacterized protein [K18191]
- PADG_05673: DNA-directed DNA polymerase gamma MIP1 [K02332; EC 2.7.7.7]
- PADG_04160: uncharacterized protein [K17800]
- PADG_11364: mRNA-binding ubiquitin-specific protease UBP3 [K11841; EC 3.4.19.12]
